Pathway: Steroid degradation - Streptomyces flavusporus
KEGG pathway sflu00984
Organism: Streptomyces flavusporus (Prokaryotes > Bacteria > Actinomycetota > Streptomyces)
The steps and any description are KEGG's general ones. This genome's genes are matched to them by orthology.
Only part of this genome's gene assignments is listed here.
Class: Metabolism > Xenobiotics biodegradation and metabolism

Reactions:
- Cholesterol => Cholest-4-en-3-one. Cholesterol + Oxygen <=> Cholest-4-en-3-one + Hydrogen peroxide (R01459, EC 1.1.3.6). Catalysed by cholesterol oxidase: ACKTSN_06460, ACKTSN_18655.
- 3-[(3aS,4S,5R,7aS)-5-Hydroxy-7a-methyl-1-oxooctahydro-1H-inden-4-yl]-3-oxopropanoyl-CoA => Acetyl-CoA + (3aS,4S,5R,7aS)-5-Hydroxy-7a-methyl-1-oxooctahydro-1H-indene-4-carboxyl-CoA. 3-[(3aS,4S,5R,7aS)-5-Hydroxy-7a-methyl-1-oxooctahydro-1H-inden-4-yl]-3-oxopropanoyl-CoA + CoA <=> (3aS,4S,5R,7aS)-5-Hydroxy-7a-methyl-1-oxooctahydro-1H-indene-4-carboxyl-CoA + Acetyl-CoA (R13479, EC 2.3.1.16). Catalysed by acetyl-CoA acyltransferase: ACKTSN_11270, ACKTSN_32770, ACKTSN_34390, ACKTSN_39060, ACKTSN_45185.
- 9-Carboxy-6-methyl-3,7-dioxononanoyl-CoA => Acetyl-CoA + 7-Carboxy-4-methyl-5-oxoheptanoyl-CoA. 9-Carboxy-6-methyl-3,7-dioxononanoyl-CoA + CoA <=> 7-Carboxy-4-methyl-5-oxoheptanoyl-CoA + Acetyl-CoA (R13483, EC 2.3.1.16). Catalysed by acetyl-CoA acyltransferase: ACKTSN_11270, ACKTSN_32770, ACKTSN_34390, ACKTSN_39060, ACKTSN_45185.
- 3,24-Dioxocholest-4-en-26-oyl-CoA => Propanoyl-CoA + 3-Oxochol-4-en-24-oyl-CoA. 3,24-Dioxocholest-4-en-26-oyl-CoA + CoA <=> 3-Oxochol-4-en-24-oyl-CoA + Propanoyl-CoA (R13467, EC 2.3.1.16). Catalysed by acetyl-CoA acyltransferase: ACKTSN_11270, ACKTSN_32770, ACKTSN_34390, ACKTSN_39060, ACKTSN_45185.
- 3,22-Dioxochol-4-en-24-oyl-CoA => Acetyl-CoA + 3-Oxopregnene-20-carboxyl-CoA. 3,22-Dioxochol-4-en-24-oyl-CoA + CoA <=> 3-Oxopregnene-20-carboxyl-CoA + Acetyl-CoA (R13471, EC 2.3.1.16). Catalysed by acetyl-CoA acyltransferase: ACKTSN_11270, ACKTSN_32770, ACKTSN_34390, ACKTSN_39060, ACKTSN_45185.
